# Cytoskeleton organisation > actin and tubulin folding > CCT chaperonin folding complex > subunit alpha (CCT1)

Organism: Spirodela polyrhiza
Source: MapMan bin assignment (PLAZA 5.0)

Genes assigned to this bin (2):
- Spipo6G0010100
- Spipo31G0007000

Identifier: 20.3.1.1
Parent bin: Cytoskeleton organisation > actin and tubulin folding > CCT chaperonin folding complex
